Cornified envelope formation - Plasmodium knowlesi
KEGG pathway pkn04382
Organism: Plasmodium knowlesi (Eukaryotes > Protists > Alveolates > Apicomplexans)
Genes are placed on KEGG's reference pathway by orthology. The organism may not use every step.
Class: Organismal Systems > Development and regeneration

## Genes
* PKNH_1144300 (7321656): long chain polyunsaturated fatty acid elongation enzyme, putative [K10249; EC 2.3.1.199]
* PKNH_0307600 (7318905): NAD(P)-binding protein, putative [K04708; EC 1.1.1.102]
* PKNH_0723300 (7319977): protein phosphatase-beta, putative [K04382; EC 3.1.3.16]
* PKNH_1115100 (7321827): phosphatase 2A regulatory subunit-related protein, putative [K11583]
